Path2Models BMID000000140272: Fatty acid degradation
Organism: Drosophila simulans
33 reactions and 32 genes.
The model assigns no subsystems; reactions are grouped by the KEGG pathway of their KEGG reaction, so a group may be only a fragment of its pathway. Arrows are two-way because the pipeline did not curate directions.

reaction | equation | compartment | EC | gene rule | PMID
MNXR348_i: myristoyl-CoA:acetylCoA C-myristoyltransferase | CoA + 3-oxopalmitoyl-CoA(4-) <=> acetyl-CoA(4-) + myristoyl-CoA(4-) | intracellular | 2.3.1.155, 2.3.1.16, 2.3.1.9 | Dsim_GD23636 or Dsim_GD25003 | -
MNXR347_i: Lauroyl-CoA:acetyl-CoA C-acyltransferase | CoA + 3-oxotetradecanoyl-CoA <=> acetyl-CoA(4-) + lauroyl-CoA(4-) | intracellular | 2.3.1.155, 2.3.1.16, 2.3.1.9 | Dsim_GD23636 or Dsim_GD25003 | -
MNXR346_i: Decanoyl-CoA:acetyl-CoA C-acyltransferase | CoA + 3-oxolauroyl-CoA <=> acetyl-CoA(4-) + decanoyl-CoA | intracellular | 2.3.1.155, 2.3.1.16, 2.3.1.9 | Dsim_GD23636 or Dsim_GD25003 | -
MNXR345_i: Octanoyl-CoA:acetyl-CoA C-acyltransferase | CoA + 3-oxodecanoyl-CoA <=> acetyl-CoA(4-) + octanoyl-CoA(4-) | intracellular | 2.3.1.155, 2.3.1.16, 2.3.1.9 | Dsim_GD23636 or Dsim_GD25003 | -
MNXR344_i: Hexanoyl-CoA:acetyl-CoA C-acyltransferase | CoA + 3-oxooctanoyl-CoA <=> acetyl-CoA(4-) + hexanoyl-CoA | intracellular | 2.3.1.155, 2.3.1.16, 2.3.1.9 | Dsim_GD23636 or Dsim_GD25003 | -
MNXR343_i: butanoyl-CoA:acetyl-CoA C-butanoyltransferase | CoA + 3-oxohexanoyl-CoA <=> acetyl-CoA(4-) + butanoyl-CoA | intracellular | 2.3.1.155, 2.3.1.16, 2.3.1.9 | Dsim_GD23636 or Dsim_GD25003 or Dsim_GD13606 or Dsim_GD24579 | -
MNXR341_i: Acetyl-CoA:acetyl-CoA C-acetyltransferase | CoA + acetoacetyl-CoA(4-) <=> 2 acetyl-CoA(4-) | intracellular | 2.3.1.16, 2.3.1.9 | Dsim_GD13606 or Dsim_GD24579 | -
MNXR54960_i: Butanoyl-CoA:oxygen 2-oxidoreductase | H(+) + crotonoyl-CoA(4-) + FADH2 <=> H(+) + butanoyl-CoA + FAD | intracellular | 1.3.3.6, 1.3.8.1, 1.3.8.7, 1.3.99.-, 1.3.99.2, 1.3.99.3 | Dsim_GD12323 or Dsim_GD19319 or Dsim_GD14030 or Dsim_GD11316 or Dsim_GD11593 or Dsim_GD11595 or Dsim_GD16824 or Dsim_GD21764 or Dsim_GD22578 | -
MNXR54961_i: Hexanoyl-CoA:(acceptor) 2,3-oxidoreductase | H(+) + FADH2 + trans-hex-2-enoyl-CoA <=> H(+) + hexanoyl-CoA + FAD | intracellular | 1.3.3.6, 1.3.8.1, 1.3.8.7, 1.3.8.8, 1.3.99.-, 1.3.99.13, 1.3.99.2, 1.3.99.3 | Dsim_GD12323 or Dsim_GD19319 or Dsim_GD14030 or Dsim_GD11316 or Dsim_GD11593 or Dsim_GD11595 or Dsim_GD16824 or Dsim_GD21764 or Dsim_GD22578 or Dsim_GD25735 | -
MNXR54962_i: Octanoyl-CoA:oxygen 2-oxidoreductase | H(+) + octanoyl-CoA(4-) + FAD <=> H(+) + FADH2 + trans-oct-2-enoyl-CoA | intracellular | 1.3.3.6, 1.3.8.7, 1.3.8.8, 1.3.99.-, 1.3.99.13, 1.3.99.3 | Dsim_GD14030 or Dsim_GD11316 or Dsim_GD11593 or Dsim_GD11595 or Dsim_GD16824 or Dsim_GD21764 or Dsim_GD22578 or Dsim_GD25735 | -
MNXR1867_i: (S)-Hydroxyoctanoyl-CoA hydro-lyase | H2O + trans-oct-2-enoyl-CoA <=> (S)-3-hydroxyoctanoyl-CoA | intracellular | 4.2.1.17, 4.2.1.74 | Dsim_GD22351 or Dsim_GD25738 | -
MNXR2902_i: (S)-hydroxyoctanoyl-CoA:NAD+ oxidoreductase | H(+) + NADH(2-) + 3-oxooctanoyl-CoA <=> (S)-3-hydroxyoctanoyl-CoA + NAD(+) | intracellular | 1.1.1.211, 1.1.1.35 | Dsim_GD22351 | -
MNXR2906_i: (S)-3-Hydroxyhexadecanoyl-CoA:NAD+ oxidoreductase | H(+) + NADH(2-) + 3-oxopalmitoyl-CoA(4-) <=> NAD(+) + (S)-3-hydroxypalmitoyl-CoA | intracellular | 1.1.1.211, 1.1.1.35 | Dsim_GD22351 | -
MNXR1871_i: (S)-3-Hydroxyhexadecanoyl-CoA hydro-lyase | H2O + (E)-hexadec-2-enoyl-CoA <=> (S)-3-hydroxypalmitoyl-CoA | intracellular | 4.2.1.17, 4.2.1.74 | Dsim_GD22351 or Dsim_GD25738 | -
MNXR2905_i: (S)-3-Hydroxytetradecanoyl-CoA:NAD+ oxidoreductase | H(+) + NADH(2-) + 3-oxotetradecanoyl-CoA <=> (S)-3-hydroxytetradecanoyl-CoA + NAD(+) | intracellular | 1.1.1.211, 1.1.1.35 | Dsim_GD22351 | -
MNXR1870_i: (S)-3-Hydroxytetradecanoyl-CoA hydro-lyase | H2O + trans-tetradec-2-enoyl-CoA <=> (S)-3-hydroxytetradecanoyl-CoA | intracellular | 4.2.1.17, 4.2.1.74 | Dsim_GD22351 or Dsim_GD25738 | -
MNXR2904_i: (S)-3-hydroxydodecanoyl-CoA:NAD+ oxidoreductase | H(+) + NADH(2-) + 3-oxolauroyl-CoA <=> (S)-3-hydroxylauroyl-CoA + NAD(+) | intracellular | 1.1.1.211, 1.1.1.35 | Dsim_GD22351 | -
MNXR1869_i: (S)-3-Hydroxydodecanoyl-CoA hydro-lyase | H2O + trans-dodec-2-enoyl-CoA(4-) <=> (S)-3-hydroxylauroyl-CoA | intracellular | 4.2.1.17, 4.2.1.74 | Dsim_GD22351 or Dsim_GD25738 | -
MNXR2903_i: (S)-hydroxydecanoyl-CoA:NAD+ oxidoreductase | H(+) + NADH(2-) + 3-oxodecanoyl-CoA <=> (S)-3-hydroxydecanoyl-CoA + NAD(+) | intracellular | 1.1.1.211, 1.1.1.35 | Dsim_GD22351 | -
MNXR1868_i: (S)-Hydroxydecanoyl-CoA hydro-lyase | H2O + trans-dec-2-enoyl-CoA <=> (S)-3-hydroxydecanoyl-CoA | intracellular | 4.2.1.17, 4.2.1.74 | Dsim_GD22351 or Dsim_GD25738 | -
MNXR2901_i: (S)-hydroxyhexanoyl-CoA:NAD+ oxidoreductase | H(+) + NADH(2-) + 3-oxohexanoyl-CoA <=> (S)-3-hydroxyhexanoyl-CoA + NAD(+) | intracellular | 1.1.1.211, 1.1.1.35 | Dsim_GD22351 | -
MNXR1866_i: (S)-Hydroxyhexanoyl-CoA hydro-lyase | H2O + trans-hex-2-enoyl-CoA <=> (S)-3-hydroxyhexanoyl-CoA | intracellular | 4.2.1.-, 4.2.1.17, 4.2.1.74 | Dsim_GD22351 or Dsim_GD25738 | -
MNXR5765_i: primary_alcohol:NAD+ oxidoreductase | H(+) + NADH(2-) + aldehyde <=> NAD(+) + a primary alcohol | intracellular | 1.1.1.1, 1.1.1.71 | Dsim_GD20694 or Dsim_GD23968 | -
MNXR5569_i: Aldehyde:NAD+ oxidoreductase | H2O + aldehyde + NAD(+) <=> 2 H(+) + NADH(2-) + fatty acid anion | intracellular | 1.2.1.3, 1.2.1.5 | Dsim_GD12292 or Dsim_GD18107 or Dsim_GD23600 | -
MNXR54963_i: Decanoyl-CoA:(acceptor) 2,3-oxidoreductase | H(+) + FADH2 + trans-dec-2-enoyl-CoA <=> H(+) + decanoyl-CoA + FAD | intracellular | 1.3.3.6, 1.3.8.7, 1.3.8.8, 1.3.99.-, 1.3.99.13, 1.3.99.3 | Dsim_GD14030 or Dsim_GD11316 or Dsim_GD11593 or Dsim_GD11595 or Dsim_GD16824 or Dsim_GD21764 or Dsim_GD22578 or Dsim_GD25735 | -
MNXR54964_i: Lauroyl-CoA:(acceptor) 2,3-oxidoreductase | H(+) + lauroyl-CoA(4-) + FAD <=> H(+) + FADH2 + trans-dodec-2-enoyl-CoA(4-) | intracellular | 1.3.3.6, 1.3.8.7, 1.3.8.8, 1.3.99.-, 1.3.99.13, 1.3.99.3 | Dsim_GD14030 or Dsim_GD11316 or Dsim_GD11593 or Dsim_GD11595 or Dsim_GD16824 or Dsim_GD21764 or Dsim_GD22578 or Dsim_GD25735 | -
MNXR54965_i: Tetradecanoyl-CoA:(acceptor) 2,3-oxidoreductase | H(+) + myristoyl-CoA(4-) + FAD <=> H(+) + FADH2 + trans-tetradec-2-enoyl-CoA | intracellular | 1.3.3.6, 1.3.8.7, 1.3.8.8, 1.3.8.9, 1.3.99.-, 1.3.99.13, 1.3.99.3 | Dsim_GD14030 or Dsim_GD11316 or Dsim_GD11593 or Dsim_GD11595 or Dsim_GD16824 or Dsim_GD21764 or Dsim_GD22578 or Dsim_GD11444 or Dsim_GD25735 | -
MNXR1863_i: (S)-3-Hydroxybutanoyl-CoA hydro-lyase | H2O + crotonoyl-CoA(4-) <=> (S)-3-hydroxybutanoyl-CoA(4-) | intracellular | 4.2.1.-, 4.2.1.116, 4.2.1.17, 4.2.1.55 | Dsim_GD22351 or Dsim_GD25738 | -
MNXR41664_i: cis,cis-3,6-Dodecadienoyl-CoA delta3-cis-delta2-trans-isomerase | trans,cis-Lauro-2,6-dienoyl-CoA <=> cis,cis-3,6-Dodecadienoyl-CoA | intracellular | 5.3.3.8 | Dsim_GD13579 or Dsim_GD23637 | -
MNXR55598_i: Glutaryl-CoA:(acceptor) 2,3-oxidoreductase (decarboxylating) | H(+) + CO(2) + crotonoyl-CoA(4-) + FADH2 <=> 2 H(+) + glutaryl-CoA(5-) + FAD | intracellular | 1.3.8.6, 1.3.99.7 | Dsim_GD22569 | -
MNXR54966_i: Palmitoyl-CoA:oxygen 2-oxidoreductase | H(+) + palmitoyl-CoA + FAD <=> H(+) + FADH2 + (E)-hexadec-2-enoyl-CoA | intracellular | 1.3.3.6, 1.3.8.7, 1.3.8.8, 1.3.8.9, 1.3.99.-, 1.3.99.13, 1.3.99.3 | Dsim_GD14030 or Dsim_GD11316 or Dsim_GD11593 or Dsim_GD11595 or Dsim_GD16824 or Dsim_GD21764 or Dsim_GD22578 or Dsim_GD11444 or Dsim_GD25735 | -
MNXR2003_i: Palmitate:CoA ligase (AMP-forming) | diphosphate(3-) + AMP + palmitoyl-CoA <=> palmitate + CoA + ATP | intracellular | 6.2.1.12, 6.2.1.3 | Dsim_GD10588 or Dsim_GD12324 or Dsim_GD23948 or Dsim_GD16099 or Dsim_GD23774 | -
MNXR1001_i: Palmitoyl-CoA:L-carnitine O-palmitoyltransferase | (R)-carnitine + palmitoyl-CoA <=> CoA + (S)-palmitoylcarnitine | intracellular | 2.3.1.21 | Dsim_GD13716 or Dsim_GD25979 | -